PAP2
Organism: Arabidopsis thaliana
Protein name: Probable inactive purple acid phosphatase 2

Receptors in cell-cell communication lists:
- CRK18 (Cysteine-rich receptor-like protein kinase 18): listed by PlantPhoneDB; from STRING